Heme A biosynthesis in Halobacillus aidingensis

Class: Porphyrin-containing compound metabolism. Proteins placed by automatic annotation (unreviewed entries).

Sub-pathway: heme A from heme O
Step 1 of 1: heme a synthase (EC 1.17.99.9). Genes: ctaA (SAMN05421677_11157, A0A1H0PMY6)
  Fe(II)-heme o + 2 A + H2O = Fe(II)-heme a + 2 AH2 [RHEA:63388]
